inositol diphosphates biosynthesis

Organism: Spirodela polyrhiza
Source: SpirodelaCyc enzyme list, placed on PMN pathways by enzyme name (computationally predicted pathway/genome database)

Identifier: PWY-6369
Synonyms: diphosphorylated inositol polyphosphates biosynthesis; inositol pyrophosphates biosynthesis
Pathway class: Cyclitol Biosynthesis
Evidence in the reference record: computational

Summary (from the reference record of this pathway):
In the early 1990s, two groups working independently discovered a novel subgroup of the inositol phosphate signaling family in which diphosphate groups are added to D-myo-inositol 1,3,4,5,6-pentakisphosphate and 1D-myo-inositol 1,2,3,4,5,6-hexakisphosphate [PMID 8440693, 8382679], forming compounds that are now known as "inositol pyrophosphates" or "diphosphoinositol polyphosphates" [PMID 16429326]. These molecules have been reported to be involved in the regulation of vesicle trafficking [PMID 12391334], transcription [PMID 12828642], chemotaxis [PMID 13678580], telomere maintenance [PMID 15561716, 15665079], apoptosis [PMID 15533939, 11337497], and DNA repair [PMID 11851397], and to mediate environmental stress responses [PMID 11956213, 15316027, 15342793, 15936174].

The concentration of the molecules appear to be tightly regulated with an extremely rapid turnover [PMID 19326391]. By inhibiting the enzymes that remove the pyrophosphate groups (encoded by NUDT3, NUDT4, NUDT10 and NUDT11) it was possible to calculate that their cellular pools were normally turning over at least 10 times every 40 min [PMID 8343137].

The pathway that leads to the biosynthesis of inositol pyrophosphates has been illucidated. Two main classes of enzymes are involved in yeast and mammals: 5-kinases (encoded in mammals by IP6K1, IP6K2 and IP6K3, and in yeast by KcsI) [PMID 10574768, 11502751] and 1/3 kinases (encoded in mammals by PPIP5K1 and PPIP5K2 and in yeast by Vip1) [PMID 17412958, 18981179].

All of these enzymes can phosphorylate 1D-myo-inositol 1,2,3,4,5,6-hexakisphosphate, generating either 1D-myoinositol 5-diphosphate 1,2,3,4,6-pentakisphosphate (in the case of IP6K) or a mixture of 1D-myo-inositol 1-diphosphate 2,3,4,5,6-pentakisphosphate and 1D-myo-inositol 3-diphosphate 1,2,4,5,6-pentakisphosphate (in the case of PPIP5K). These compounds, which contain a single pyrophosphate, are also known simply as InsP7. In addition, each enzyme class can continue to phosphorylate the product of the other enzyme class, resulting in a mixture of 1D-myo-inositol 1,5-bis(diphosphate) 2,3,4,6-tetrakisphosphate and 3,5-bisdiphosphoinositol-1D-myo-inositol 2,3,4,6-tetrakisphosphate, also known as InsP8 [PMID 18981179].

Another inositol pyrophosphate that is found in cells is a diphospho-1D-myo-inositol tetrakisphosphate, whose exact stereomeric structure has not been defined yet. This compound is synthesized from D-myo-inositol 1,3,4,5,6-pentakisphosphate by the three IP6K [PMID 10827188], as well as the inositol 1,3,4,6-tetrakisphosphate 5-kinase (IPMK) [PMID 11226235].

Steps:
1. ATP + D-myo-inositol 1,3,4,5,6-pentakisphosphate => ADP + phytate + H+ (EC 2.7.1.158; RXN-7163)
   enzyme: inositol-1,3,4,5,6-pentakisphosphate 2-kinase, encoded by SPIPO19G0030800, SPIPO30G0005100
2. ATP + phytate => ADP + 1D-myoinositol 5-diphosphate 1,2,3,4,6-pentakisphosphate (EC 2.7.4.21; 2.7.1.152-RXN)
   enzyme: inositol hexakisphosphate kinase, encoded by SPIPO2G0059600
3. 1D-myoinositol 5-diphosphate 1,2,3,4,6-pentakisphosphate + ATP => 3,5-bisdiphosphoinositol-1D-myo-inositol 2,3,4,6-tetrakisphosphate + ADP (EC 2.7.4.24; RXN-10979)
   no enzyme is linked to this step in the database
4. ATP + phytate => ADP + 1D-myo-inositol 1-diphosphate 2,3,4,5,6-pentakisphosphate (EC 2.7.4.24; RXN-10972)
   enzyme: inositol hexakisphosphate 1-kinase, encoded by SPIPO2G0059600
   follows step 1
5. 1D-myo-inositol 1-diphosphate 2,3,4,5,6-pentakisphosphate + ATP => 1D-myo-inositol 1,5-bis(diphosphate) 2,3,4,6-tetrakisphosphate + ADP (EC 2.7.4.21, 2.7.4.24; RXN-10974)
   enzyme: 1-diphosphoinositol pentakisphosphate 5-kinase, encoded by SPIPO2G0059600
6. ATP + phytate + H+ => ADP + 1D-myo-inositol 3-diphosphate 1,2,4,5,6-pentakisphosphate (EC 2.7.4; RXN-10971)
   no enzyme is linked to this step in the database
   follows step 1
7. 1D-myo-inositol 3-diphosphate 1,2,4,5,6-pentakisphosphate + ATP => 3,5-bisdiphosphoinositol-1D-myo-inositol 2,3,4,6-tetrakisphosphate + ADP + H+ (EC 2.7.4.24; RXN-10973)
   no enzyme is linked to this step in the database
8. 1D-myoinositol 5-diphosphate 1,2,3,4,6-pentakisphosphate + ATP => 1D-myo-inositol 1,5-bis(diphosphate) 2,3,4,6-tetrakisphosphate + ADP (EC 2.7.4.24; 2.7.4.24-RXN)
   enzyme: 5-diphosphoinositol-pentakisphosphate 1-kinase, encoded by SPIPO2G0059600
   follows step 2
9. ATP + D-myo-inositol 1,3,4,5,6-pentakisphosphate => a diphospho-1D-myo-inositol tetrakisphosphate + ADP (EC 2.7.1; RXN-4941)
   no enzyme is linked to this step in the database

Genes (3): SPIPO19G0030800, SPIPO30G0005100, SPIPO2G0059600
